SHANK3 pathway involved in Phelan-McDermid syndrome
Danio rerio pathway, WikiPathways WP5566
This pathway was inferred from Homo sapiens pathway WP5566.gpml (WP5566_r141133) with a 88.0% conversion rate.
Classified as: Phelan-McDermid syndrome; disease pathway

This pathway shows the molecular pathway around the SHANK3 gene. Mutations in SHANK3 can cause Phelan-McDermid syndrome.

Interactions (the order is not curated; it follows the arrows of the diagram):
1. glutamate binds GRIN2B (grin2ba):grin1b complex (PMID 29887499)
2. ih - current stimulates hcn1
3. adgrl1a binds shank3a (proven in rodent brain; PMID 10964907)
4. shank3a binds gria2a:gria1a complex (stimulated by arhgap44 (arhgap44b); PMID 37210067, 23739967)
5. shank3a stimulates hcn1 (PMID 29427308)
6. shank3a binds camk2a (PMID 33235361)
7. shank3a binds homer1b (PMID 34788607)
8. shank3a binds dlgap1b (PMID 10527873)
9. shank3a binds lzts3b (PMID 27252646)
10. shank3a binds RAP1A (in mice neurons; PMID 31879129)
11. shank3a binds hrasb (PMID 31879129.)
12. shank3a binds sptan1 (rat brain; PMID 11509555)
13. shank3a binds ctnnd2a (PMID 33115499.)
14. shank3a binds dbnla (PMID 18829961)
15. shank3a binds rbck1 (rat brain; PMID 11178875)
16. shank3a binds arhgef7a (PMID 12626503)
17. shank3a binds abi1a (PMID 17304222)
18. shank3a binds cttn (corticol and hypocampus rat neurons; PMID 10433268)
19. homer1b binds grm5b:grm1b complex (PMID 10433269)
20. homer1b binds itpr1a (PMID 9808459)
21. dlgap1b binds dlg4b (PMID 34331007)
22. dlg4b binds GRIN2B (grin2ba) (PMID 7569905)
23. GRIN2B (grin2ba) binds camk2a (PMID 33235361., 24734203, 11459059)
24. lzts3b binds SPAAR (PMID 27252646)
25. SPAAR -| RAP1A (PMID 27252646.)
26. RAP1A stimulates long-term depression (PMID 32130888)
27. hrasb stimulates long term potentiation (PMID 32130888)
28. sptan1 binds ACTB (PMID 2642000)
29. ACTB stimulates dendritic spine plasticity
30. ctnnd2a stimulates cell adhesion
31. dbnla stimulates dendritic spine plasticity
32. rbck1 -| CABZ01058721.1 (ITGB1) (PMID 11178875)
33. CABZ01058721.1 (ITGB1) stimulates cell adhesion
34. CABZ01058721.1 (ITGB1) stimulates [NF-kB signaling]
35. arhgef7a stimulates RAC1 (PMID 9659915)
36. abi1a stimulates dendritic spine plasticity
37. cttn binds ACTB (murine cortactin; PMID 16697006)
38. Zn(2+) stimulates multimerization
39. Zn(2+) binds shank3a (PMID 27581454)
40. baiap2a binds dlg4b (PMID 35819332)
41. baiap2a binds shank3a (PMID 35819332)
42. baiap2a binds ACTB (PMID 35819332.)
43. syngap1b -| RAP1A
44. syngap1b -| hrasb (PMID 31879129.)
45. cdc42:RAC1 complex stimulates pak1 (PMID 9659915)
46. pak1 stimulates dendritic spine plasticity
47. tab2 stimulates map3k7 (stimulated by rbck1; PMID 22452937)
48. map3k7 stimulates [NF-kB signaling]

Genes and proteins (31): map3k7, lzts3b, cdc42, grin2ba, arhgap44b, baiap2a, ctnnd2a, camk2a, gria2a, syngap1b, dlgap1b, ITGB1, gria1a, dlg4b, grin1b, abi1a, sptan1, shank3a, homer1b, rbck1, arhgef7a, grm5b, hrasb, dbnla, pak1, tab2, hcn1, adgrl1a, grm1b, cttn, itpr1a

Metabolites: glutamate, Zn(2+)

Linked pathways: NF-kB signaling
References:
- Feng Z et al. (2022) IRSp53 promotes postsynaptic density formation and actin filament bundling. J Cell Biol. PMID 35819332.
- Raynaud F et al. (2013) Shank3-Rich2 interaction regulates AMPA receptor recycling and synaptic long-term potentiation. J Neurosci. PMID 23739967
- Moutin E et al. (2021) Restoring glutamate receptosome dynamics at synapses rescues autism-like deficits in Shank3-deficient mice. Mol Psychiatry. PMID 34331007
- Boeckers TM et al. (1999) Proline-rich synapse-associated proteins ProSAP1 and ProSAP2 interact with synaptic proteins of the SAPAP/GKAP family. Biochem Biophys Res Commun. PMID 10527873
- Reim D et al. (2016) The Shank3 Interaction Partner ProSAPiP1 Regulates Postsynaptic SPAR Levels and the Maturation of Dendritic Spines in Hippocampal Neurons. Front Synaptic Neurosci. PMID 27252646.
- Proepper C et al. (2007) Abelson interacting protein 1 (Abi-1) is essential for dendrite morphogenesis and synapse formation. EMBO J. PMID 17304222
- Kreienkamp HJ et al. (2000) The calcium-independent receptor for alpha-latrotoxin from human and rodent brains interacts with members of the ProSAP/SSTRIP/Shank family of multidomain proteins. J Biol Chem. PMID 10964907
- Wang N et al. (2014) Active calcium/calmodulin-dependent protein kinase II (CaMKII) regulates NMDA receptor mediated postischemic long-term potentiation (i-LTP) by promoting the interaction between CaMKII and NMDA receptors in ischemia. Neural Plast. PMID 24734203
- Cai Q et al. (2020) Shank3 Binds to and Stabilizes the Active Form of Rap1 and HRas GTPases via Its NTD-ANK Tandem with Distinct Mechanisms. Structure. PMID 31879129
- Lim S et al. (2001) Sharpin, a novel postsynaptic density protein that directly interacts with the shank family of proteins. Mol Cell Neurosci. PMID 11178875
- Manser E et al. (1998) PAK kinases are directly coupled to the PIX family of nucleotide exchangefactors. Mol Cell. PMID 9659915
- Naisbitt S et al. (1999) Shank, a novel family of postsynaptic density proteins that binds to the NMDA receptor/PSD-95/GKAP complex and cortactin. Neuron. PMID 10433268
- Cai Q et al. (2021) CaMKIIα-driven, phosphatase-checked postsynaptic plasticity via phase separation. Cell Res. PMID 33235361.
- Arons MH et al. (2016) Shank3 Is Part of a Zinc-Sensitive Signaling System That Regulates Excitatory Synaptic Strength. J Neurosci. PMID 27581454
- Wang Z et al. (2012) SHARPIN is a key regulator of immune and inflammatory responses. J Cell Mol Med. PMID 22452937
- Böckers TM et al. (2001) Synaptic scaffolding proteins in rat brain. Ankyrin repeatsof the multidomain Shank protein family interact with the cytoskeletal protein alpha-fodrin. J Biol Chem. PMID 11509555
- Pant K et al. (2006) Cortactin binding to F-actin revealed by electron microscopy and 3D reconstruction. J Mol Biol. PMID 16697006
- Sobue K et al. (1989) Alpha-actinins, calspectin (brain spectrin or fodrin), and actin participate in adhesion and movement of growth cones. Neuron. PMID 2642000
- Cai Q et al. (2021) CaMKIIα-driven, phosphatase-checked postsynaptic plasticity via phase separation. Cell Res. PMID 33235361
- Monteiro P (2018) Shank3 mutations and HCN channelopathy: one size does not fit all. J Physiol. PMID 29427308
- Park E et al. (2003) The Shank family of postsynaptic density proteins interacts with and promotes synaptic accumulation of the beta PIX guanine nucleotide exchange factor for Rac1 and Cdc42. J Biol Chem. PMID 12626503
- Ross MM et al. (2023) GluA1-Shank3 interaction decreases in response to chronic neuronal depolarization. Neurosci Lett. PMID 37210067
- Cai Q et al. (2020) Shank3 Binds to and Stabilizes the Active Form of Rap1 and HRas GTPases via Its NTD-ANK Tandem with Distinct Mechanisms. Structure. PMID 31879129.
- Yu A et al. (2018) Glutamate and Glycine Binding to the NMDA Receptor. Structure. PMID 29887499
- Chowdhury D et al. (2020) How CBP/Shank3 Guards Rap and H-Ras. Structure. PMID 32130888
- Hassani Nia F et al. (2020) Targeting of δ-catenin to postsynaptic sites through interaction with the Shank3 N-terminus. Mol Autism. PMID 33115499.
- Tu JC et al. (1998) Homer binds a novel proline-rich motif and links group 1 metabotropic glutamate receptors with IP3 receptors. Neuron. PMID 9808459
- Kornau HC et al. (1995) Domain interaction between NMDA receptor subunits and the postsynaptic density protein PSD-95. Science. PMID 7569905
- Reim D et al. (2016) The Shank3 Interaction Partner ProSAPiP1 Regulates Postsynaptic SPAR Levels and the Maturation of Dendritic Spines in Hippocampal Neurons. Front Synaptic Neurosci. PMID 27252646
- Feng Z et al. (2022) IRSp53 promotes postsynaptic density formation and actin filament bundling. J Cell Biol. PMID 35819332
- Bayer KU et al. (2001) Interaction with the NMDA receptor locks CaMKII in an active conformation. Nature. PMID 11459059
- Lin R et al. (2021) Homer1a regulates Shank3 expression and underlies behavioral vulnerability to stress in a model of Phelan-McDermid syndrome. Cell Rep. PMID 34788607
- Tu JC et al. (1999) Coupling of mGluR/Homer and PSD-95 complexes by the Shank family of postsynaptic density proteins. Neuron. PMID 10433269
- Haeckel A et al. (2008) The actin-binding protein Abp1 controls dendritic spine morphology and is important for spine head and synapse formation. J Neurosci. PMID 18829961